One subsystem of 2592068.3 (emmamglass/ProbioticsAndWomensHealth), a genome-scale metabolic model of Tsukamurella conjunctivitidis: 4 reactions and 6 genes.
The model file names no subsystems; reactions are grouped by the subsystem or pathway that their identifiers have in BiGG, VMH, KEGG or MetaCyc, so a group may be only a fragment of its pathway.
Gene identifiers with a prefix, such as pvo:PVOR_03948, appear to be sequence matches in KEGG and can belong to other species.

1. Sulfatide sulfohydrolase, EC 3.1.6.1, 3.1.6.8
   Sulfatide + H2O <=> Cerebroside + Sulfate + H+  (cytosol)
   Genes: pvo:PVOR_03948 or vbs:EGM51_04760

2. Digalactosylceramide galactohydrolase, EC 3.2.1.22
   Digalactosylceramide + H2O <=> beta D-Galactose + Cerebroside  (cytosol)
   Genes: mcu:HMPREF0573_10246

3. Acylneuraminyl hydrolase, EC 3.2.1.18
   5-acetamido-3,5-dideoxy-D-glycero-beta-D-galacto-non-2-ulopyranosonate + Cerebroside <=> GM4 + H2O  (cytosol)
   Genes: grw:FTO74_06220

4. N-Acylsphingosine amidohydrolase, EC 3.5.1.23
   Ceramide + H2O <=> Sphingoid + Fatty acid  (cytosol)
   Genes: nfr:ERS450000_03561 or tpr:Tpau_2570

Subsystem: Sphingolipid metabolism